Target: Cbx6
Organism: Mus musculus (translated from human by orthology)
Identifier: Q9DBY5
Protein name: Chromobox protein homolog 6

Regulation collected from pathway and interaction resources:
Myc (Myc proto-oncogene protein) activates Cbx6 [SPIKE; PMID 17093053]
Binding partners, no direction known: Bmi1 [HINT, IntAct; PMID 21282530, 33961781, 34316702]; Mov10 [HINT, IntAct; PMID 20543829, 33961781]; Pcgf2 [HINT, IntAct; PMID 21282530, 33961781]; Ring1 [HINT, IntAct; PMID 21282530, 33961781]; Rnf2 [DIP, HINT, InnateDB, IntAct, Lit-BM-17; PMID 18927235, 21282530, 33961781, 24457600, 27705803]